EMBL GEMs Streptococcus minor DSM 17118: Glycolysis / Gluconeogenesis
Organism: Streptococcus minor DSM 17118
20 reactions and 27 genes.
The model file names no subsystems; reactions are grouped by the subsystem or pathway that their identifiers have in BiGG, VMH, KEGG or MetaCyc, so a group may be only a fragment of its pathway.

- D-Glycerate 2-phosphate ⇌ H2O + Phosphoenolpyruvate in the cytosol. Enolase (EC 4.2.1.11), encoded by WP_018167568.1.
- ADP + H+ + Phosphoenolpyruvate → ATP + Pyruvate in the cytosol. Pyruvate kinase (EC 2.7.1.40), encoded by WP_018167476.1.
- L-Lactate + NAD+ ⇌ H+ + NADH + Pyruvate in the cytosol. L-lactate dehydrogenase (EC 1.1.1.27), encoded by WP_018166520.1 or WP_018167421.1.
- Beta D glucose 6 phosphate ⇌ D-Fructose 6-phosphate in the cytosol. Glucose 6 phosphate isomerase (EC 5.3.1.9), no gene assigned.
- D-Fructose 6-phosphate ⇌ Dihydroxyacetone + Glyceraldehyde 3-phosphate in the cytosol. Fructose 6-phosphate aldolase (EC 4.1.2), no gene assigned.
- D-Fructose 1,6-bisphosphate ⇌ Dihydroxyacetone phosphate + Glyceraldehyde 3-phosphate in the cytosol. Fructose-bisphosphate aldolase (EC 4.1.2.13), encoded by WP_018166743.1.
- Dihydroxyacetone phosphate ⇌ Glyceraldehyde 3-phosphate in the cytosol. Triose-phosphate isomerase (EC 5.3.1.1), encoded by WP_018167103.1.
- Glyceraldehyde 3-phosphate + NAD+ + Phosphate ⇌ 3-Phospho-D-glyceroyl phosphate + H+ + NADH in the cytosol. Glyceraldehyde-3-phosphate dehydrogenase (EC 1.2.1.59), encoded by WP_018166346.1.
- 3-Phospho-D-glycerate + ATP ⇌ 3-Phospho-D-glyceroyl phosphate + ADP in the cytosol. Phosphoglycerate kinase (EC 2.7.2.3), encoded by WP_018166343.1.
- ATP + D-Fructose 6-phosphate → ADP + D-Fructose 1,6-bisphosphate + H+ in the cytosol. Phosphofructokinase (EC 2.7.1.11), encoded by WP_018167477.1.
- D-Glucose 6-phosphate ⇌ D-Fructose 6-phosphate in the cytosol. Glucose-6-phosphate isomerase (EC 5.3.1.9), encoded by WP_018166435.1.
- GTP + Oxaloacetate → CO2 + GDP + Phosphoenolpyruvate in the cytosol. PEPCK re (EC 4.1.1.32), encoded by WP_018167470.1.
- D-Glycerate 2-phosphate ⇌ 3-Phospho-D-glycerate in the cytosol. Phosphoglycerate mutase (EC 5.4.2.12), encoded by WP_018166543.1 or WP_018167029.1 or WP_018167087.1 or WP_018167247.1.
- D-Glucose 6-phosphate + H2O → D-Glucose + Phosphate in the cytosol. Glucose-6-phosphate phosphatase (EC 3.1.3.9), encoded by WP_018166232.1 or WP_018167530.1.
- ATP + D-Glucose → ADP + D-Glucose 6-phosphate + H+ in the cytosol. Hexokinase (D-glucose:ATP) (EC 2.7.1.2), encoded by WP_018167219.1 or WP_018167316.1 or WP_018167529.1.
- Glycogen → Branching glycogen in the cytosol. 1,4-alpha-glucan branching enzyme (glycogen -> bglycogen) (EC 2.4.1.18), encoded by WP_018167243.1.
- Branching glycogen + Phosphate → D-Glucose 1-phosphate in the cytosol. Glycogen phosphorylase (EC 2.4.1.1), encoded by WP_018166583.1 or WP_018167500.1.
- ATP + D-Glucose 1-phosphate + H+ → ADPglucose + Diphosphate in the cytosol. Glucose-1-phosphate adenylyltransferase (EC 2.7.7.27), encoded by WP_018166442.1 or WP_018167245.1 or WP_026183353.1.
- ADPglucose → ADP + Glycogen + H+ in the cytosol. Glycogen synthase (ADPGlc) (EC 2.4.1.21), encoded by WP_018167244.1.
- Glycogen + Phosphate → D-Glucose 1-phosphate in the cytosol. Glycogen phosphorylase, encoded by WP_018166583.1 or WP_018167243.1 or WP_018167500.1.